One subsystem of Gut microbiome atlas model msp_1076, a genome-scale metabolic model of unclassified Bilophila (metagenomic species pangenome msp_1076): 6 reactions.
The model file names no subsystems; reactions are grouped by the subsystem or pathway that their identifiers have in BiGG, VMH, KEGG or MetaCyc, so a group may be only a fragment of its pathway.

1. 3-Fumarylpyruvate acylhydrolase, EC 3.7.1.5
   H2O + 3-Fumarylpyruvate => Pyruvate + H+ + Fumarate  (cytosol)

2. rxn01203, EC 4.1.2.-
   2,4-Dihydroxyhept-2-enedioate => Pyruvate + 4-Oxobutanoate  (cytosol)

3. 4-Hydroxyphenylacetate:CoA ligase (AMP-forming), EC 6.2.1.30, 6.2.1.-
   ATP + CoA + H+ + 4-Hydroxyphenylacetate => PPi + AMP + 4-Hydroxyphenylacetyl-CoA  (cytosol)

4. 5-Oxopent-3-ene-1,2,5-tricarboxylate carboxy-lyase, EC 4.1.1.68
   H+ + 5-Carboxy-2-oxohept-3-enedioate => CO2 + 2-Hydroxyhepta-2,4-dienedioate  (cytosol)

5. rxn02885, EC 5.3.3.-
   2-Hydroxyhepta-2,4-dienedioate => 2-Oxohept-3-enedioate  (cytosol)

6. 3,4-Dihydroxyphenylethyleneglycol:NAD+ oxidoreductase, EC 1.1.1.1
   NADH + H+ + 3,4-Dihydroxymandelaldehyde => NAD + 3,4-Dihydroxyphenylethyleneglycol  (cytosol)

Subsystem: Tyrosine metabolism